AMP biosynthesis via salvage pathway in Pontibacter ramchanderi

Class: Purine metabolism. Proteins placed by automatic annotation (unreviewed entries).

Sub-pathway: AMP from ADP
Step 1 of 1: adenylate kinase (EC 2.7.4.3). Genes: adk (BD749_3227, A0A2N3U9H8)
  AMP + ATP = 2 ADP [RHEA:12973]
